Fatty acid beta-oxidation in Rhadina sibilatrix

Class: Lipid metabolism. Proteins placed by automatic annotation (unreviewed entries).

Member: carnitine O-palmitoyltransferase (EC 2.3.1.21). Genes: Cpt1a (RHASIB_R07462, A0A7L2N0J0)
  (R)-carnitine + hexadecanoyl-CoA = O-hexadecanoyl-(R)-carnitine + CoA [RHEA:12661]
Member: carnitine O-palmitoyltransferase (EC 2.3.1.21); carnitine O-octanoyltransferase (EC 2.3.1.137). Genes: Cpt2 (RHASIB_R01243, A0A7L2NAH8)
  (R)-carnitine + hexadecanoyl-CoA = O-hexadecanoyl-(R)-carnitine + CoA [RHEA:12661]
  octanoyl-CoA + (R)-carnitine = O-octanoyl-(R)-carnitine + CoA [RHEA:17177]
  4,8-dimethylnonanoyl-CoA + (R)-carnitine = O-4,8-dimethylnonanoyl-(R)-carnitine + CoA [RHEA:44860]
  (5Z)-tetradecenoyl-CoA + (R)-carnitine = O-(5Z)-tetradecenoyl-(R)-carnitine + CoA [RHEA:44852]
  eicosanoyl-CoA + (R)-carnitine = O-eicosanoyl-(R)-carnitine + CoA [RHEA:44844]
  (9Z)-tetradecenoyl-CoA + (R)-carnitine = O-(9Z)-tetradecenoyl-(R)-carnitine + CoA [RHEA:44848]
  tetradecanoyl-CoA + (R)-carnitine = O-tetradecanoyl-(R)-carnitine + CoA [RHEA:44832]
  (R)-carnitine + (9Z)-octadecenoyl-CoA = O-(9Z)-octadecenoyl-(R)-carnitine + CoA [RHEA:44856]
  dodecanoyl-CoA + (R)-carnitine = O-dodecanoyl-R-carnitine + CoA [RHEA:40279]
  decanoyl-CoA + (R)-carnitine = O-decanoyl-(R)-carnitine + CoA [RHEA:44828]
  (R)-carnitine + octadecanoyl-CoA = O-octadecanoyl-(R)-carnitine + CoA [RHEA:44840]
Member: enoyl-CoA hydratase (EC 4.2.1.17); long-chain-3-hydroxyacyl-CoA dehydrogenase (EC 1.1.1.211). Genes: Hadha (RHASIB_R08442, A0A7L2N2F4)
  a (3S)-3-hydroxyacyl-CoA = a (2E)-enoyl-CoA + H2O [RHEA:16105]
  a 4-saturated-(3S)-3-hydroxyacyl-CoA = a (3E)-enoyl-CoA + H2O [RHEA:20724]
  (3S)-hydroxyhexadecanoyl-CoA + NAD(+) = 3-oxohexadecanoyl-CoA + NADH + H(+) [RHEA:31159]
  (3S)-hydroxydecanoyl-CoA + NAD(+) = 3-oxodecanoyl-CoA + NADH + H(+) [RHEA:31187]
  (3S)-hydroxyoctanoyl-CoA + NAD(+) = 3-oxooctanoyl-CoA + NADH + H(+) [RHEA:31195]
  (3S)-hydroxyhexadecanoyl-CoA = (2E)-hexadecenoyl-CoA + H2O [RHEA:31163]
  (3S)-hydroxytetradecanoyl-CoA + NAD(+) = 3-oxotetradecanoyl-CoA + NADH + H(+) [RHEA:31167]
  (3S)-hydroxyoctanoyl-CoA = (2E)-octenoyl-CoA + H2O [RHEA:31199]
  (3S)-3-hydroxydodecanoyl-CoA = (2E)-dodecenoyl-CoA + H2O [RHEA:31075]
  (3S)-3-hydroxydodecanoyl-CoA + NAD(+) = 3-oxododecanoyl-CoA + NADH + H(+) [RHEA:31179]
  1'-[1,2-di-(9Z,12Z-octadecadienoyl)-sn-glycero-3-phospho]-3'-[1-(9Z,12Z-octadecadienoyl)-sn-glycero-3-phospho]-glycerol + (9Z)-octadecenoyl-CoA = 1'-[1,2-di-(9Z,12Z-octadecadienoyl)-sn-glycero-3-phospho]-3'-[1-(9Z,12Z-octadecadienoyl)-2-(9Z-octadecenoyl)-sn-glycero-3-phospho]-glycerol + CoA [RHEA:43676]
  a long-chain (3S)-3-hydroxy fatty acyl-CoA + NAD(+) = a long-chain 3-oxo-fatty acyl-CoA + NADH + H(+) [RHEA:52656]
  1'-[1,2-di-(9Z,12Z-octadecadienoyl)-sn-glycero-3-phospho]-3'-[1-(9Z,12Z-octadecadienoyl)-sn-glycero-3-phospho]-glycerol + hexadecanoyl-CoA = 1'-[1,2-di-(9Z,12Z-octadecadienoyl)-sn-glycero-3-phospho]-3'-[1-(9Z,12Z-octadecadienoyl)-2-hexadecanoyl-sn-glycero-3-phospho]-glycerol + CoA [RHEA:43680]
  1'-[1,2-di-(9Z,12Z-octadecadienoyl)-sn-glycero-3-phospho]-3'-[1-(9Z,12Z-octadecadienoyl)-sn-glycero-3-phospho]-glycerol + (9Z,12Z)-octadecadienoyl-CoA = 1',3'-bis-[1,2-di-(9Z,12Z-octadecadienoyl)-sn-glycero-3-phospho]-glycerol + CoA [RHEA:43672]
Member: carnitine O-octanoyltransferase (EC 2.3.1.137). Genes: Crot (RHASIB_R06817, A0A7L2N3R1)
  octanoyl-CoA + (R)-carnitine = O-octanoyl-(R)-carnitine + CoA [RHEA:17177]
  4,8-dimethylnonanoyl-CoA + (R)-carnitine = O-4,8-dimethylnonanoyl-(R)-carnitine + CoA [RHEA:44860]
